Fatty acid biosynthesis in Apilactobacillus ozensis DSM 23829 = JCM 17196

Class: Lipid metabolism. Proteins placed by automatic annotation (unreviewed entries).

Member: beta-ketoacyl-[acyl-carrier-protein] synthase III (EC 2.3.1.180). Genes: fabH (FD06_GL000091, A0A0R2AT98)
  malonyl-[ACP] + acetyl-CoA + H(+) = 3-oxobutanoyl-[ACP] + CO2 + CoA [RHEA:12080]
Member: beta-ketoacyl-[acyl-carrier-protein] synthase I (EC 2.3.1.41); beta-ketoacyl-[acyl-carrier-protein] synthase II (EC 2.3.1.179). Genes: FD06_GL000078 (A0A0R2ARH4)
  a fatty acyl-[ACP] + malonyl-[ACP] + H(+) = a 3-oxoacyl-[ACP] + holo-[ACP] + CO2 [RHEA:22836]
  (9Z)-hexadecenoyl-[ACP] + malonyl-[ACP] + H(+) = 3-oxo-(11Z)-octadecenoyl-[ACP] + holo-[ACP] + CO2 [RHEA:55040]
Other members. Genes: FD06_GL000087 (A0A0R2ARF6), acpP (FD06_GL000090, A0A0R2AWI5), acpP (FD06_GL000169, A0A0R2AXV5)
